Organism: Acer truncatum
Source: MapMan bin assignment (PLAZA 5.0)

Genes assigned to this bin (1):
- Atru.chr9.2381

MapMan bin: Cellular respiration > oxidative phosphorylation > cytochrome c oxidase complex > accessory assembly components > component COX14
Identifier: 2.4.5.2.2
Parent bin: Cellular respiration > oxidative phosphorylation > cytochrome c oxidase complex > accessory assembly components
